Acetyl-CoA biosynthesis in Gordonia malaquae NBRC 108250

Class: Metabolic intermediate biosynthesis. Proteins placed by automatic annotation (unreviewed entries).

Sub-pathway: acetyl-CoA from acetate
Step 1 of 2: acetate kinase (EC 2.7.2.1). Genes: ackA (GM1_005_01650, M3UU85)
  acetate + ATP = acetyl phosphate + ADP [RHEA:11352]
Step 2 of 2: phosphate acetyltransferase (EC 2.3.1.8). Genes: pta (GM1_005_01640, M3TC30)
  acetyl-CoA + phosphate = acetyl phosphate + CoA [RHEA:19521]
